L-phenylalanine degradation in Pseudomonas helleri

Class: Amino-acid degradation. Proteins placed by automatic annotation (unreviewed entries).

Sub-pathway: acetoacetate and fumarate from L-phenylalanine
Step 1 of 6: phenylalanine 4-monooxygenase (EC 1.14.16.1). Genes: GHO30_26590 (A0A7X2BV56)
  (6R)-L-erythro-5,6,7,8-tetrahydrobiopterin + L-phenylalanine + O2 = (4aS,6R)-4a-hydroxy-L-erythro-5,6,7,8-tetrahydrobiopterin + L-tyrosine [RHEA:20273]
Step 4 of 6: homogentisate 1,2-dioxygenase (EC 1.13.11.5). Genes: hmgA (GHO30_03610, A0A7X1Y527)
  homogentisate + O2 = 4-maleylacetoacetate + H(+) [RHEA:15449]

Not placed at a step:
Other members. Genes: fahA (GHO30_03605, A0A7X1Y526)
